Organism: Catellatospora bangladeshensis. Proteins placed by automatic annotation (unreviewed entries).

Sub-pathway: L-cysteine from L-homocysteine and L-serine
Step 1 of 2: cystathionine beta-synthase (EC 4.2.1.22). Genes: Cba03nite_67340 (A0A8J3NP13)
  L-homocysteine + L-serine = L,L-cystathionine + H2O [RHEA:10112]

Pathway: L-cysteine biosynthesis (amino-acid biosynthesis) in Catellatospora bangladeshensis.
